Regulon: PH01002919G0020 targets
Species: Phyllostachys heterocycla
Database: PlantRegMap
Method: promoter scan with the factor's binding motif, no further support

Genes with the motif in their promoter (453):
PH01000000G0410, PH01000000G0670, PH01000000G1990, PH01000001G2310, PH01000003G0430, PH01000004G1630, PH01000005G2110, PH01000007G3150, PH01000009G0270, PH01000009G1300, PH01000010G1080, PH01000012G1640, PH01000016G0280, PH01000016G1090, PH01000017G0880, PH01000018G1710, PH01000018G2720, PH01000021G1460, PH01000025G2190, PH01000029G2370, PH01000029G2380, PH01000030G2230, PH01000032G2610, PH01000038G0510, PH01000048G0920,
PH01000049G1890, PH01000052G0040, PH01000055G1190, PH01000056G0870, PH01000058G1140, PH01000058G2000, PH01000059G1620, PH01000062G0240, PH01000062G1290, PH01000063G1300, PH01000064G0530, PH01000064G0630, PH01000064G1250, PH01000066G0960, PH01000068G0910, PH01000068G1750, PH01000069G0780, PH01000076G0560, PH01000078G1470, PH01000079G1200, PH01000093G1390, PH01000094G0530, PH01000095G1840, PH01000098G1450, PH01000107G1240,
PH01000109G0980, PH01000114G1470, PH01000122G1240, PH01000129G0670, PH01000134G0600, PH01000135G1100, PH01000138G0030, PH01000143G1580, PH01000144G1370, PH01000163G0640, PH01000164G0220, PH01000164G1160, PH01000170G1200, PH01000177G1350, PH01000183G0400, PH01000183G0480, PH01000185G0540, PH01000185G1010, PH01000191G0340, PH01000196G0610, PH01000197G1120, PH01000201G0740, PH01000205G0210, PH01000211G0640, PH01000214G1150,
PH01000218G0100, PH01000218G0360, PH01000227G0690, PH01000228G1040, PH01000230G0190, PH01000234G0920, PH01000242G0910, PH01000246G0240, PH01000253G0120, PH01000258G0900, PH01000259G0020, PH01000262G0940, PH01000262G1180, PH01000277G0400, PH01000277G0970, PH01000280G0260, PH01000287G0920, PH01000288G0570, PH01000291G0890, PH01000292G0060, PH01000294G0080, PH01000309G0170, PH01000309G0690, PH01000315G0170, PH01000316G0060,
PH01000316G0790, PH01000325G0510, PH01000336G1150, PH01000341G0880, PH01000347G0730, PH01000352G0170, PH01000355G0930, PH01000357G0530, PH01000360G0570, PH01000365G0930, PH01000369G0730, PH01000370G0460, PH01000370G0930, PH01000379G0610, PH01000382G0290, PH01000397G0450, PH01000397G0740, PH01000409G0780, PH01000410G1060, PH01000417G1150, PH01000418G0010, PH01000419G0780, PH01000424G0580, PH01000429G0070, PH01000433G0930,
PH01000445G0440, PH01000448G0160, PH01000450G0540, PH01000451G0220, PH01000454G0450, PH01000455G0920, PH01000456G0850, PH01000469G0530, PH01000489G0020, PH01000489G0310, PH01000492G0610, PH01000493G0880, PH01000507G0150, PH01000513G0380, PH01000518G0350, PH01000519G0920, PH01000535G0050, PH01000535G0750, PH01000553G0030, PH01000553G0300, PH01000560G0630, PH01000573G0640, PH01000578G0460, PH01000584G0340, PH01000584G0520,
PH01000585G0640, PH01000588G0040, PH01000591G0710, PH01000595G0790, PH01000596G0130, PH01000601G0370, PH01000622G0660, PH01000630G0360, PH01000630G0440, PH01000631G0540, PH01000631G0580, PH01000633G0020, PH01000640G0670, PH01000643G0470, PH01000649G0690, PH01000652G0510, PH01000654G0460, PH01000670G0270, PH01000679G0010, PH01000680G0070, PH01000684G0710, PH01000685G0620, PH01000701G0030, PH01000706G0760, PH01000708G0620,
PH01000721G0380, PH01000724G0130, PH01000732G0580, PH01000733G0670, PH01000737G0560, PH01000750G0190, PH01000755G0170, PH01000765G0050, PH01000767G0480, PH01000771G0560, PH01000773G0410, PH01000774G0650, PH01000780G0690, PH01000797G0240, PH01000810G0590, PH01000810G0850, PH01000813G0450, PH01000816G0130, PH01000818G0390, PH01000825G0250, PH01000826G0110, PH01000832G0680, PH01000836G0280, PH01000853G0250, PH01000862G0440,
PH01000862G0600, PH01000885G0290, PH01000891G0360, PH01000903G0060, PH01000907G0610, PH01000911G0530, PH01000916G0030, PH01000917G0090, PH01000922G0160, PH01000924G0700, PH01000925G0530, PH01000942G0360, PH01000949G0640, PH01000954G0510, PH01000960G0450, PH01000964G0160, PH01000971G0370, PH01000972G0330, PH01000975G0030, PH01000978G0320, PH01001008G0250, PH01001015G0330, PH01001020G0160, PH01001030G0530, PH01001036G0420,
PH01001046G0190, PH01001050G0360, PH01001051G0530, PH01001054G0170, PH01001057G0390, PH01001057G0580, PH01001063G0030, PH01001064G0040, PH01001064G0140, PH01001070G0190, PH01001074G0010, PH01001078G0420, PH01001090G0640, PH01001103G0520, PH01001109G0630, PH01001114G0100, PH01001115G0450, PH01001122G0260, PH01001125G0060, PH01001134G0540, PH01001155G0070, PH01001155G0260, PH01001165G0020, PH01001178G0310, PH01001187G0110,
PH01001209G0460, PH01001212G0370, PH01001213G0120, PH01001230G0270, PH01001230G0380, PH01001251G0530, PH01001263G0090, PH01001266G0620, PH01001289G0520, PH01001298G0060, PH01001303G0100, PH01001308G0260, PH01001311G0520, PH01001317G0160, PH01001324G0110, PH01001331G0210, PH01001339G0500, PH01001341G0280, PH01001342G0270, PH01001355G0430, PH01001360G0190, PH01001366G0330, PH01001366G0480, PH01001382G0040, PH01001392G0440,
PH01001400G0330, PH01001405G0400, PH01001410G0050, PH01001415G0290, PH01001425G0140, PH01001427G0390, PH01001439G0140, PH01001445G0350, PH01001470G0090, PH01001500G0040, PH01001504G0340, PH01001508G0060, PH01001510G0330, PH01001511G0410, PH01001512G0170, PH01001529G0090, PH01001546G0320, PH01001558G0210, PH01001558G0270, PH01001573G0050, PH01001573G0280, PH01001585G0430, PH01001593G0400, PH01001597G0080, PH01001600G0410,
PH01001603G0450, PH01001603G0500, PH01001616G0240, PH01001638G0130, PH01001646G0220, PH01001650G0210, PH01001660G0040, PH01001668G0430, PH01001674G0380, PH01001676G0090, PH01001677G0210, PH01001677G0420, PH01001692G0230, PH01001695G0020, PH01001731G0280, PH01001785G0400, PH01001786G0160, PH01001810G0440, PH01001843G0210, PH01001845G0480, PH01001846G0020, PH01001847G0110, PH01001882G0190, PH01001899G0220, PH01001910G0200,
PH01001914G0300, PH01001919G0090, PH01001920G0160, PH01001928G0180, PH01001939G0300, PH01001946G0100, PH01001961G0090, PH01001962G0280, PH01001982G0110, PH01002003G0190, PH01002027G0250, PH01002083G0200, PH01002105G0310, PH01002124G0160, PH01002131G0120, PH01002148G0300, PH01002172G0330, PH01002207G0160, PH01002207G0170, PH01002217G0270, PH01002226G0130, PH01002237G0050, PH01002296G0040, PH01002308G0110, PH01002340G0260,
PH01002404G0070, PH01002419G0380, PH01002432G0280, PH01002448G0020, PH01002452G0070, PH01002452G0120, PH01002461G0200, PH01002478G0010, PH01002500G0170, PH01002550G0250, PH01002561G0240, PH01002571G0270, PH01002616G0140, PH01002630G0210, PH01002638G0070, PH01002691G0060, PH01002694G0120, PH01002698G0190, PH01002718G0180, PH01002763G0330, PH01002764G0170, PH01002774G0100, PH01002778G0060, PH01002789G0180, PH01002819G0050,
PH01002823G0260, PH01002831G0140, PH01002898G0190, PH01002909G0090, PH01002921G0160, PH01002958G0060, PH01003000G0050, PH01003059G0070, PH01003070G0070, PH01003073G0030, PH01003084G0110, PH01003084G0120, PH01003092G0290, PH01003125G0200, PH01003129G0180, PH01003147G0050, PH01003175G0180, PH01003216G0040, PH01003223G0120, PH01003236G0040, PH01003258G0080, PH01003258G0170, PH01003282G0180, PH01003283G0250, PH01003357G0120,
PH01003357G0130, PH01003358G0130, PH01003401G0090, PH01003429G0180, PH01003526G0130, PH01003543G0110, PH01003577G0070, PH01003760G0060, PH01003773G0220, PH01003786G0070, PH01003798G0030, PH01003817G0170, PH01003848G0010, PH01003890G0130, PH01003978G0040, PH01004002G0150, PH01004048G0040, PH01004054G0090, PH01004061G0060, PH01004076G0030, PH01004090G0100, PH01004098G0030, PH01004144G0120, PH01004222G0040, PH01004222G0050,
PH01004356G0190, PH01004434G0140, PH01004505G0030, PH01004537G0030, PH01004673G0150, PH01004674G0050, PH01004767G0020, PH01005133G0020, PH01005158G0070, PH01005199G0080, PH01005300G0060, PH01005333G0010, PH01005398G0010, PH01005412G0060, PH01005435G0020, PH01005442G0070, PH01005940G0040, PH01005966G0040, PH01005976G0040, PH01006058G0030, PH01007086G0020, PH01008379G0010, PH01011294G0010, PH01028191G0010, PH01077178G0010,
PH01157007G0010, PH01167417G0010, PH01225068G0010
